Lipoprotein biosynthesis (signal peptide cleavage) in Pontivivens marinum

Class: Protein modification. Proteins placed by automatic annotation (unreviewed entries).

Other members. Genes: lspA (SAMN06273572_101963, A0A2C9CPF8)
